L-homocysteine biosynthesis in Pseudomonas guineae

Class: Amino-acid biosynthesis. Proteins placed by automatic annotation (unreviewed entries).

Sub-pathway: L-homocysteine from S-adenosyl-L-homocysteine
Step 1 of 1: adenosylhomocysteinase (EC 3.13.2.1). Genes: ahcY (SAMN05216206_1130, A0A1I3ETL0)
  S-adenosyl-L-homocysteine + H2O = L-homocysteine + adenosine [RHEA:21708]
